Organism: Cereibacter azotoformans. Proteins placed by automatic annotation (unreviewed entries).

Sub-pathway: 2-hydroxy-3-oxobutyl phosphate from D-ribulose 5-phosphate
Step 1 of 1: 3,4-dihydroxy-2-butanone-4-phosphate synthase (EC 4.1.99.12). Genes: ribB (C8J28_101325, A0A2T5KF11)
  D-ribulose 5-phosphate = (2S)-2-hydroxy-3-oxobutyl phosphate + formate + H(+) [RHEA:18457]

Sub-pathway: 5-amino-6-(D-ribitylamino)uracil from GTP
Step 1 of 4: GTP cyclohydrolase II (EC 3.5.4.25). Genes: ribA (C8J28_11417, A0A2T5JYP9)
  GTP + 4 H2O = 2,5-diamino-6-hydroxy-4-(5-phosphoribosylamino)-pyrimidine + formate + 2 phosphate + 3 H(+) [RHEA:23704]
Step 2 of 4: diaminohydroxyphosphoribosylaminopyrimidine deaminase (EC 3.5.4.26); 5-amino-6-(5-phosphoribosylamino)uracil reductase (EC 1.1.1.193). Genes: C8J28_11615 (A0A2T5JWJ4)
  2,5-diamino-6-hydroxy-4-(5-phosphoribosylamino)-pyrimidine + H2O + H(+) = 5-amino-6-(5-phospho-D-ribosylamino)uracil + NH4(+) [RHEA:21868]
  5-amino-6-(5-phospho-D-ribitylamino)uracil + NADP(+) = 5-amino-6-(5-phospho-D-ribosylamino)uracil + NADPH + H(+) [RHEA:17845]

Sub-pathway: riboflavin from 2-hydroxy-3-oxobutyl phosphate and 5-amino-6-(D-ribitylamino)uracil
Step 1 of 2: 6,7-dimethyl-8-ribityllumazine synthase (EC 2.5.1.78). Genes: ribH (C8J28_101326, A0A2T5KF27)
  (2S)-2-hydroxy-3-oxobutyl phosphate + 5-amino-6-(D-ribitylamino)uracil = 6,7-dimethyl-8-(1-D-ribityl)lumazine + phosphate + 2 H2O + H(+) [RHEA:26152]

Pathway: riboflavin biosynthesis (cofactor biosynthesis) in Cereibacter azotoformans.
